Organism: Mus musculus (translated from human by orthology)
Evidence: text mining, prediction, high-throughput screens or automatic expansion of pathway diagrams; not curated as such by hand

Text-mined or predicted regulation:
- Mapk14 (Mitogen-activated protein kinase 14) acts on [this gene product] [RLIMS-P, Sparser; PMID 23235332, 25484070]
- Tp73 (Tumor protein p73) induces transcription of [this gene product] [ExTRI, ReMap, DoRothEA confidence D; PMID 23912709]
- Transcription factors without a cited paper, each regulates transcription of [this gene product]: Atf1 [ARACNe-GTEx, ReMap, DoRothEA confidence C]; Cebpa, E2f4, Egr1, Esr1, Ets1, Fos, Foxa1, Foxp1, Gata3, Hnf4a, Runx1, Stat1, Tfap2c [PAZAR, DoRothEA confidence D]; Ctcf [ARACNe-GTEx, PAZAR, DoRothEA confidence D]; Foxm1, Irf4, Klf3, Stat5b, Zeb2 [ReMap, DoRothEA confidence D]; Jund [ENCODE-proximal]; Vdr [PAZAR, ReMap, DoRothEA confidence B]

Target: Atg5
Identifier: Q99J83
Protein name: Autophagy protein 5